HSFA7/ HSFA6B-regulatory network-induced by drought and ABA.

Organism: Triticum timopheevii subsp. timopheevii
Source: Plant Reactome R-TTI-9623703

Inferred computationally, by protein orthology, from the curated rice pathway; names of forms and residue numbers follow that pathway's proteins.

Part of: Response to Drought
Sub-pathways:
- Abscisic acid (ABA) mediated signaling

Members (sub-pathways included) (12): Tritim_EIv0.3_0080240, Tritim_EIv0.3_0164770, Tritim_EIv0.3_0276020, Tritim_EIv0.3_0287430, Tritim_EIv0.3_0408480, Tritim_EIv0.3_0420120, Tritim_EIv0.3_0738920, Tritim_EIv0.3_0873720, Tritim_EIv0.3_0929920, Tritim_EIv0.3_1053270, Tritim_EIv0.3_1193880, Tritim_EIv0.3_1302870